Organism: Chryseobacterium luteum. Proteins placed by automatic annotation (unreviewed entries).

Sub-pathway: (S)-tetrahydrodipicolinate from L-aspartate
Step 1 of 4: homoserine dehydrogenase (EC 1.1.1.3). Genes: IX38_06575 (A0A085ZVG1)
  L-homoserine + NAD(+) = L-aspartate 4-semialdehyde + NADH + H(+) [RHEA:15757]
  L-homoserine + NADP(+) = L-aspartate 4-semialdehyde + NADPH + H(+) [RHEA:15761]
Step 1 of 4: aspartate kinase (EC 2.7.2.4). Genes: IX38_10040 (A0A085ZH38)
  L-aspartate + ATP = 4-phospho-L-aspartate + ADP [RHEA:23776]
Step 2 of 4: aspartate-semialdehyde dehydrogenase (EC 1.2.1.11). Genes: asd (IX38_00060, A0A085ZWY4)
  L-aspartate 4-semialdehyde + phosphate + NADP(+) = 4-phospho-L-aspartate + NADPH + H(+) [RHEA:24284]
Step 3 of 4: 4-hydroxy-tetrahydrodipicolinate synthase (EC 4.3.3.7). Genes: dapA (IX38_07655, A0A085ZUB1)
  L-aspartate 4-semialdehyde + pyruvate = (2S,4S)-4-hydroxy-2,3,4,5-tetrahydrodipicolinate + H2O + H(+) [RHEA:34171]
Step 4 of 4: 4-hydroxy-tetrahydrodipicolinate reductase (EC 1.17.1.8). Genes: dapB (IX38_08670, A0A085ZTK5)
  (S)-2,3,4,5-tetrahydrodipicolinate + NAD(+) + H2O = (2S,4S)-4-hydroxy-2,3,4,5-tetrahydrodipicolinate + NADH + H(+) [RHEA:35323]
  (S)-2,3,4,5-tetrahydrodipicolinate + NADP(+) + H2O = (2S,4S)-4-hydroxy-2,3,4,5-tetrahydrodipicolinate + NADPH + H(+) [RHEA:35331]

Sub-pathway: DL-2,6-diaminopimelate from LL-2,6-diaminopimelate
Step 1 of 1: diaminopimelate epimerase (EC 5.1.1.7). Genes: dapF (IX38_15865, A0A085ZC06)
  (2S,6S)-2,6-diaminopimelate = meso-2,6-diaminopimelate [RHEA:15393]

Sub-pathway: L-lysine from DL-2,6-diaminopimelate
Step 1 of 1: diaminopimelate decarboxylase (EC 4.1.1.20). Genes: lysA (IX38_02640, A0A085ZY94)
  meso-2,6-diaminopimelate + H(+) = L-lysine + CO2 [RHEA:15101]

Pathway: L-lysine biosynthesis via DAP pathway (amino-acid biosynthesis) in Chryseobacterium luteum.
